MapMan bin: Polyamine metabolism > polyamine degradation > FAD-dependent polyamine oxidase activities > peroxisomal polyamine oxidase (PAO2/3/4)
Species: Digitaria exilis
Database: MapMan bin assignment (PLAZA 5.0)
Identifier: 8.5.2.2
Parent bin: Polyamine metabolism > polyamine degradation > FAD-dependent polyamine oxidase activities

Genes assigned to this bin (6):
Dexi7A01G0022600, Dexi7A01G0019240, Dexi7A01G0022610, Dexi7B01G0023310, Dexi7B01G0020060, Dexi7B01G0023300
